Amino acid metabolism > biosynthesis > glutamate family > glutamate-derived amino acids > ornithine > N2-acetylornithine:glutamate acetyltransferase
Digitaria exilis, MapMan bin assignment (PLAZA 5.0)

Identifier: 4.1.1.1.1.5
Parent bin: Amino acid metabolism > biosynthesis > glutamate family > glutamate-derived amino acids > ornithine

Genes assigned to this bin (2):
- Dexi9A01G0039540
- Dexi9B01G0038520
